Lipoprotein biosynthesis (diacylglyceryl transfer) in Draconibacterium halophilum

Class: Protein modification. Proteins placed by automatic annotation (unreviewed entries).

Member: phosphatidylglycerol--prolipoprotein diacylglyceryl transferase (EC 2.5.1.145). Genes: lgt (G0Q07_10830, A0A6C0RIN0)
  L-cysteinyl-[prolipoprotein] + a 1,2-diacyl-sn-glycero-3-phospho-(1'-sn-glycerol) = an S-1,2-diacyl-sn-glyceryl-L-cysteinyl-[prolipoprotein] + sn-glycerol 1-phosphate + H(+) [RHEA:56712]
